pyruvate decarboxylation to acetyl CoA

Organism: Fragaria vesca subsp. Vesca
Source: Fvesca_vescaCyc enzyme list, placed on PMN pathways by enzyme name (computationally predicted pathway/genome database)

Identifier: PYRUVDEHYD-PWY
Synonyms: pyruvate dehydrogenase complex; acetyl-CoA biosynthesis I (pyruvate dehydrogenase complex); pyruvic acid decarboxylation to acetyl CoA; pyruvate dehydrogenase system
Pathway class: Acetyl-CoA Biosynthesis; Carboxylic Acid Degradation
Part of: superpathway of acetyl-CoA biosynthesis; superpathway of cytosolic glycolysis (plants), pyruvate dehydrogenase and TCA cycle
Linked pathways: pyruvate -> Glycolysis; acetyl-CoA -> TCA cycle
Evidence in the reference record: experimental

Summary (from the reference record of this pathway):
General Information: 2-Oxo acid dehydrogenase complexes convert 2-oxo acids to the corresponding acyl-CoA derivatives in an irreversible reaction. Five members of this family are known at present, including the pyruvate dehydrogenase complex, the 2-oxoglutarate dehydrogenase complex, the branched-chain α-keto acid dehydrogenase complex, the glycine dehydrogenase complex, and the acetoin dehydrogenase complex. The 2-oxo acid dehydrogenase complexes share a common structure. They consist of three main components, namely a 2-oxo acid dehydrogenase (E1), a dihydrolipoamide acyltransferase (E2), and dihydrolipoamide dehydrogenase (E3). Plants have two forms of pyruvate dehydrogenase complex, one in the plastid and the other in the mitochondrion. The two complexes have distinct physiological roles. The plastid pyruvate dehydrogenase complex provides the main acetyl-CoA source for de novo fatty acid biosynthesis (fatty acid biosynthesis initiation I). The mitochondrial complex provides acetyl-CoA for the TCA cycle II (plants and fungi) cycle and NADH for oxidative phosphorylation. Both complexes are feedback inhibited by acetyl-CoA and NADH. However the two complexes differ in other aspects of enzyme characteristics. The mitochondrial complex but not the plastid one is regulated by phosphorylation. The plastid complex requires higher Mg2+ concentration and more alkaline pH for maximal enzyme activity [PMID 12631264].

Reactions in order:
1. coenzyme A + a [pyruvate dehydrogenase E2 protein] N6-S-acetyldihydrolipoyl-L-lysine => acetyl-CoA + a [pyruvate dehydrogenase E2 protein] N6-dihydrolipoyl-L-lysine (EC 2.3.1.12; RXN0-1133)
   enzyme: lipoate acetyltransferase, encoded by FvH4_2g19930, FvH4_7g18300, FvH4_4g27580, FvH4_6g34140, FvH4_2g12130
   follows step 3
2. a [pyruvate dehydrogenase E2 protein] N6-dihydrolipoyl-L-lysine + NAD+ => a [pyruvate dehydrogenase E2 protein] N6-lipoyl-L-lysine + NADH + H+ (EC 1.8.1.4; RXN0-1132)
   enzyme: dihydrolipoamide dehydrogenase, encoded by FvH4_4g19440, FvH4_4g20900
3. pyruvate + a [pyruvate dehydrogenase E2 protein] N6-lipoyl-L-lysine + H+ => a [pyruvate dehydrogenase E2 protein] N6-S-acetyldihydrolipoyl-L-lysine + CO2 (EC 1.2.4.1; RXN0-1134)
   enzyme: pyruvate:[dihydrolipoyllysine-residue acetyltransferase]-lipoyllysine 2-oxidoreductase, encoded by FvH4_3g05390, FvH4_7g17660, FvH4_4g23110, FvH4_4g35280

Genes (11): FvH4_2g19930, FvH4_7g18300, FvH4_4g27580, FvH4_6g34140, FvH4_2g12130, FvH4_4g19440, FvH4_4g20900, FvH4_3g05390, FvH4_7g17660, FvH4_4g23110, FvH4_4g35280
